MapMan bin: Solute transport > channels > AMT family > ammonium transporter (AMT2/3)
Species: Secale cereale
Database: MapMan bin assignment (PLAZA 5.0)
Identifier: 24.3.4.2
Parent bin: Solute transport > channels > AMT family

Genes assigned to this bin (7):
GWHGASIY003843 GWHGASIY016527 GWHGASIY016837 GWHGASIY016838 GWHGASIY028177 GWHGASIY028247 GWHGASIY037150
